Coenzyme A biosynthesis in Marine Group I thaumarchaeote

Class: Cofactor biosynthesis. Proteins placed by automatic annotation (unreviewed entries).

Sub-pathway: CoA from (R)-pantothenate
Step 3 of 5: phosphopantothenoylcysteine decarboxylase (EC 4.1.1.36); phosphopantothenate--cysteine ligase (CTP) (EC 6.3.2.5). Genes: coaBC (HX834_00865, A0A7K4MZ17)
  N-[(R)-4-phosphopantothenoyl]-L-cysteine + H(+) = (R)-4'-phosphopantetheine + CO2 [RHEA:16793]
  (R)-4'-phosphopantothenate + L-cysteine + CTP = N-[(R)-4-phosphopantothenoyl]-L-cysteine + CMP + diphosphate + H(+) [RHEA:19397]
Step 4 of 5: pantetheine-phosphate adenylyltransferase (EC 2.7.7.3). Genes: coaD (HX834_05870, A0A7K4N0J9)
  (R)-4'-phosphopantetheine + ATP + H(+) = 3'-dephospho-CoA + diphosphate [RHEA:19801]

Not placed at a step:
Member: 3-methyl-2-oxobutanoate hydroxymethyltransferase (EC 2.1.2.11). Genes: panB (HX834_00870, A0A7K4NDL5)
  (6R)-5,10-methylene-5,6,7,8-tetrahydrofolate + 3-methyl-2-oxobutanoate + H2O = 2-dehydropantoate + (6S)-5,6,7,8-tetrahydrofolate [RHEA:11824]
Member: 4-phosphopantoate--beta-alanine ligase (EC 6.3.2.36). Genes: HX834_00875 (A0A7K4MXD8)
  (R)-4-phosphopantoate + beta-alanine + ATP = (R)-4'-phosphopantothenate + AMP + diphosphate + H(+) [RHEA:27930]
Member: pantoate kinase (EC 2.7.1.169). Genes: HX834_00880 (A0A7K4MY09)
  (R)-pantoate + ATP = (R)-4-phosphopantoate + ADP + H(+) [RHEA:28246]
Member: GTP-dependent dephospho-CoA kinase (EC 2.7.1.237). Genes: HX834_04745 (A0A7K4MZG8)
  3'-dephospho-CoA + GTP = GDP + CoA + H(+) [RHEA:61156]
